Dopamine biosynthesis in Delphinapterus leucas

Class: Catecholamine biosynthesis. Proteins placed by automatic annotation (unreviewed entries).

Sub-pathway: dopamine from L-tyrosine
Step 1 of 2: tyrosine 3-monooxygenase (EC 1.14.16.2). Genes: TH (A0A2Y9PRV2)
  (6R)-L-erythro-5,6,7,8-tetrahydrobiopterin + L-tyrosine + O2 = (4aS,6R)-4a-hydroxy-L-erythro-5,6,7,8-tetrahydrobiopterin + L-dopa [RHEA:18201]
